Organism: Streptococcus phocae. Proteins placed by automatic annotation (unreviewed entries).

Sub-pathway: FAD from FMN
Step 1 of 1: FAD synthase (EC 2.7.7.2); riboflavin kinase (EC 2.7.1.26). Genes: AKK44_00995 (A0A0N8FXI5)
  FMN + ATP + H(+) = FAD + diphosphate [RHEA:17237]
  riboflavin + ATP = FMN + ADP + H(+) [RHEA:14357]

Pathway: FAD biosynthesis (cofactor biosynthesis) in Streptococcus phocae.
